Pathway: Lipoic acid metabolism - Halocatena salina
KEGG pathway haad00785
Organism: Halocatena salina (Prokaryotes > Archaea > Methanobacteriota > Halocatena)
Projected from a reference pathway through KEGG orthologs, so not all of it need apply to this organism.
Class: Metabolism > Metabolism of cofactors and vitamins

Pyruvate oxidation, pyruvate => acetyl-CoA (module M00307, complete in this genome)
1) Pyruvate + Thiamin diphosphate => 2-(alpha-Hydroxyethyl)thiamine diphosphate. Pyruvate + Thiamin diphosphate <=> 2-(alpha-Hydroxyethyl)thiamine diphosphate + CO2 (R00014, EC 1.2.4.1). Catalysed by pyruvate dehydrogenase E1 component subunit alpha: MW046_02430, MW046_06730, pdhA (MW046_07905), MW046_18420; pyruvate dehydrogenase E1 component subunit beta: MW046_07900, MW046_18425.
2) 2-(alpha-Hydroxyethyl)thiamine diphosphate + Enzyme N6-(lipoyl)lysine <=> [Dihydrolipoyllysine-residue acetyltransferase] S-acetyldihydrolipoyllysine + Thiamin diphosphate (R03270, EC 1.2.4.1). Catalysed by pyruvate dehydrogenase E1 component subunit alpha: MW046_02430, MW046_06730, pdhA, MW046_18420; pyruvate dehydrogenase E1 component subunit beta: MW046_07900, MW046_18425.
3) [Dihydrolipoyllysine-residue acetyltransferase] S-acetyldihydrolipoyllysine => Acetyl-CoA + Enzyme N6-(dihydrolipoyl)lysine. Acetyl-CoA + Enzyme N6-(dihydrolipoyl)lysine <=> CoA + [Dihydrolipoyllysine-residue acetyltransferase] S-acetyldihydrolipoyllysine (R02569, EC 2.3.1.12). Catalysed by pyruvate dehydrogenase E2 component (dihydrolipoyllysine-residue acetyltransferase): MW046_07895, MW046_18430.
  Alternative to steps 1-3: Pyruvate => Acetyl-CoA. Pyruvate + CoA + NAD+ <=> Acetyl-CoA + CO2 + NADH + H+ (R00209, EC 1.2.1.104). Catalysed by pyruvate dehydrogenase E1 component subunit alpha: MW046_02430, MW046_06730, pdhA, MW046_18420; pyruvate dehydrogenase E1 component subunit beta: MW046_07900, MW046_18425; dihydrolipoyl dehydrogenase: lpdA (MW046_07890); pyruvate dehydrogenase E2 component (dihydrolipoyllysine-residue acetyltransferase): MW046_07895, MW046_18430. Alternatively: 2 Reduced ferredoxin + Acetyl-CoA + CO2 + 2 H+ <=> 2 Oxidized ferredoxin + Pyruvate + CoA (R01196, EC 1.2.7.1). Catalysed by pyruvate ferredoxin oxidoreductase alpha subunit: MW046_04140; pyruvate ferredoxin oxidoreductase beta subunit: MW046_04135.
4) Enzyme N6-(dihydrolipoyl)lysine <=> Enzyme N6-(lipoyl)lysine. Enzyme N6-(dihydrolipoyl)lysine + NAD+ <=> Enzyme N6-(lipoyl)lysine + NADH + H+ (R07618, EC 1.8.1.4). Catalysed by dihydrolipoyl dehydrogenase: lpdA.

Glycine cleavage system (module M00621, complete in this genome)
1) Glycine + Lipoylprotein <=> [Protein]-S8-aminomethyldihydrolipoyllysine + CO2 (R03425, EC 1.4.4.2). Catalysed by glycine cleavage system P protein (glycine dehydrogenase) subunit 1: gcvPA (MW046_04800); glycine cleavage system P protein (glycine dehydrogenase) subunit 2: gcvPB (MW046_04805).
2) [Protein]-S8-aminomethyldihydrolipoyllysine + Tetrahydrofolate <=> Dihydrolipoylprotein + 5,10-Methylenetetrahydrofolate + Ammonia (R04125, EC 2.1.2.10). Catalysed by glycine cleavage system T protein (aminomethyltransferase): gcvT (MW046_01875), MW046_10330.
3) Dihydrolipoylprotein <=> Lipoylprotein. Dihydrolipoylprotein + NAD+ <=> Lipoylprotein + NADH + H+ (R03815, EC 1.8.1.4). Catalysed by dihydrolipoyl dehydrogenase: lpdA.
4) From the substrate of step 2: Glycine + Tetrahydrofolate => Ammonia + 5,10-Methylenetetrahydrofolate. Glycine + Tetrahydrofolate + NAD+ <=> 5,10-Methylenetetrahydrofolate + Ammonia + CO2 + NADH + H+ (R01221, EC 1.4.1.27). Catalysed by glycine cleavage system P protein (glycine dehydrogenase) subunit 1: gcvPA; glycine cleavage system P protein (glycine dehydrogenase) subunit 2: gcvPB; dihydrolipoyl dehydrogenase: lpdA; glycine cleavage system T protein (aminomethyltransferase): gcvT, MW046_10330; glycine cleavage system H protein: gcvH (MW046_01880).

Lipoic acid biosynthesis, plants and bacteria, octanoyl-ACP => dihydrolipoyl-E2/H (module M00881, partly present)
1) Octanoyl-[acp] => [Lipoyl-carrier protein E2]-N6-octanoyl-L-lysine. Reaction R12427. No gene is listed for this step.
2) [Lipoyl-carrier protein E2]-N6-octanoyl-L-lysine => Enzyme N6-(dihydrolipoyl)lysine. [Lipoyl-carrier protein E2]-N6-octanoyl-L-lysine + [Fe-S] cluster scaffold protein carrying a [4Fe-4S]2+ cluster + 2 S-Adenosyl-L-methionine + 2 Reduced [2Fe-2S] ferredoxin + 8 H+ <=> Enzyme N6-(dihydrolipoyl)lysine + [Fe-S] cluster scaffold protein + 2 Hydrogen sulfide + 4 Fe2+ + 2 L-Methionine + 2 5'-Deoxyadenosine + 2 Oxidized [2Fe-2S] ferredoxin (R12423, EC 2.8.1.8). Catalysed by lipoyl synthase: lipA (MW046_07940).
3) From the substrate of step 1: Octanoyl-[acp] => [Glycine cleavage system H]-N6-octanoyl-L-lysine. Reaction R12428. No gene is listed for this step.
4) [Glycine cleavage system H]-N6-octanoyl-L-lysine => Dihydrolipoylprotein. [Glycine cleavage system H]-N6-octanoyl-L-lysine + [Fe-S] cluster scaffold protein carrying a [4Fe-4S]2+ cluster + 2 S-Adenosyl-L-methionine + 2 Reduced [2Fe-2S] ferredoxin + 8 H+ <=> Dihydrolipoylprotein + [Fe-S] cluster scaffold protein + 2 Hydrogen sulfide + 4 Fe2+ + 2 L-Methionine + 2 5'-Deoxyadenosine + 2 Oxidized [2Fe-2S] ferredoxin (R12424, EC 2.8.1.8). Catalysed by lipoyl synthase: lipA.

Further reactions
  Dihydrolipoylprotein => Enzyme N6-(dihydrolipoyl)lysine. Dihydrolipoylprotein + Lipoyl-carrier protein E2 <=> Glycine cleavage system H + Enzyme N6-(dihydrolipoyl)lysine (R12432, EC 2.3.1.204). Catalysed by lipoyl-[GcvH]:protein N-lipoyltransferase: MW046_10480.
  (R)-Lipoate => Lipoyl-AMP. ATP + (R)-Lipoate <=> Diphosphate + Lipoyl-AMP (R07770, EC 6.3.1.20). Catalysed by lipoate---protein ligase: MW046_08030, MW046_17295.
  Octanoic acid => [Lipoyl-carrier protein E2]-N6-octanoyl-L-lysine. ATP + Octanoic acid + Lipoyl-carrier protein E2 <=> [Lipoyl-carrier protein E2]-N6-octanoyl-L-lysine + AMP + Diphosphate (R12429, EC 6.3.1.20). Catalysed by lipoate---protein ligase: MW046_08030, MW046_17295.
  (R)-Lipoate => Lipoylprotein. ATP + (R)-Lipoate + Glycine cleavage system H <=> Lipoylprotein + AMP + Diphosphate (R12433, EC 6.3.1.20). Catalysed by lipoate---protein ligase: MW046_08030, MW046_17295.
  Dihydrolipoate => Dihydrolipoyl-AMP. ATP + Dihydrolipoate <=> Dihydrolipoyl-AMP + Diphosphate (R12434). Catalysed by lipoate---protein ligase: MW046_08030, MW046_17295.
  (R)-Lipoate => Enzyme N6-(lipoyl)lysine. ATP + (R)-Lipoate + Lipoyl-carrier protein E2 <=> Enzyme N6-(lipoyl)lysine + AMP + Diphosphate (R12449, EC 6.3.1.20). Catalysed by lipoate---protein ligase: MW046_08030, MW046_17295.

Modules complete in this genome
  Glycine cleavage system (M00621)
  Pyruvate oxidation, pyruvate => acetyl-CoA (M00307)
